Organism: Physcomitrium patens
Source: MapMan bin assignment (MapMan store resource 542)

Genes assigned to this bin (5):
pp3c2_5790v3.1, pp3c1_37450v3.1, pp3c3_5570v3.1, pp3c18_12780v3.1, pp3c13_2340v3.1

MapMan bin: Multi-process regulation > SnRK1-kinase regulatory system > SnRK1 protein kinase complex > catalytic subunit alpha
Identifier: 27.3.1.1
Parent bin: Multi-process regulation > SnRK1-kinase regulatory system > SnRK1 protein kinase complex
